Starch and sucrose metabolism in Photobacterium damselae subsp damselae CIP 102761
Subsystem of AGORA2 Photobacterium damselae subsp damselae CIP 102761, a genome-scale metabolic model of Photobacterium damselae subsp damselae CIP 102761, version 2.01. It holds 13 reactions and 7 genes.
Reactions are grouped by the subsystem they have in other AGORA2 strains.

- Maltose + maltotriose => D-glucose + Maltotetraose in the cytoplasm. Amylomaltase (maltotriose) (EC 2.4.1.25), encoded by VDA_RS17435.
- Maltose + Maltotetraose => D-glucose + maltopentaose in the cytoplasm. Amylomaltase (maltotetraose) (EC 2.4.1.25), encoded by VDA_RS17435.
- Maltose + maltopentaose => D-glucose + Maltohexaose in the cytoplasm. Amylomaltase (maltopentaose) (EC 2.4.1.25), encoded by VDA_RS17435.
- Maltose + Maltohexaose => D-glucose + maltoheptaose in the cytoplasm. Amylomaltase (maltohexaose) (EC 2.4.1.25), encoded by VDA_RS17435.
- glycogen, structure 2 (glycogenin-1,6-{7[1,4-Glc], 4[1,4-Glc]}) + 8 Water => 8 D-glucose + glycogen, structure 4 (glycogenin-1,6-{2[1,4-Glc], [1,4-Glc]}) in the periplasm. Alpha-Amylase, Extracellular (Glygn2 -> Glygn4), periplasmatic, no gene assigned.
- glycogen, structure 4 (glycogenin-1,6-{2[1,4-Glc], [1,4-Glc]}) + Water => D-glucose + glycogen, structure 5 (glycogenin-2[1,4-Glc]) in the periplasm. Oligo-1, 6-Glucosidase (Glygn4 -> Glygn5), Extracellular, periplasmatic, no gene assigned.
- glycogen, structure 5 (glycogenin-2[1,4-Glc]) + Water => Tyr-194 of apo-glycogenin protein (primer for glycogen synthesis) + Maltose in the periplasm. Glucoamylase, Extracellular (Glygn5 -> Malt), periplasmatic, no gene assigned.
- ADP alpha-D-glucoside(2-) => ADP + Glycogen + proton in the cytoplasm. glycogen synthase (ADPGlc) (EC 2.4.1.21), encoded by VDA_RS18065.
- Glycogen + hydrogenphosphate => D-Glucose 1-phosphate in the cytoplasm. glycogen phosphorylase, encoded by VDA_RS17440.
- Water + Maltose 6-phosphate => D-Glucose 6-phosphate + D-glucose in the cytoplasm. maltose-6-phosphate hydrolase (EC 3.2.1.122), no gene assigned.
- Acetyl-CoA + Maltose <=> Acetyl-maltose + Coenzyme A in the cytoplasm. maltose O-acetyltransferase (EC 2.3.1.79), encoded by VDA_RS17190 or VDA_RS18195.
- Water + alpha,alpha-Trehalose 6-phosphate => D-Glucose 6-phosphate + D-glucose in the cytoplasm. trehalose-6-phosphate hydrolase (EC 3.2.1.93), encoded by VDA_RS20070.
- Water + UDPglucose => D-Glucose 1-phosphate + 2 proton + UMP in the cytoplasm. UDPglucose Pyrophosphohydrolase (EC 3.6.1.45, 3.6.1.8, 3.6.1.9), encoded by VDA_RS01985.

Genes: VDA_RS17435, VDA_RS17440, VDA_RS18065, VDA_RS17190, VDA_RS18195, VDA_RS20070, VDA_RS01985